MapMan bin: Protein biosynthesis > organelle machinery > plastidial ribosome > large ribosomal subunit proteome > component psRPL27
Species: Medicago truncatula
Database: MapMan bin assignment (PLAZA 5.0)
Identifier: 17.7.2.1.23
Parent bin: Protein biosynthesis > organelle machinery > plastidial ribosome > large ribosomal subunit proteome

Genes assigned to this bin (1):
- Medtr3g020680
